Glutathione biosynthesis in Mannheimia varigena USDA-ARS-USMARC-1296

Class: Sulfur metabolism. Proteins placed by automatic annotation (unreviewed entries).

Sub-pathway: glutathione from L-cysteine and L-glutamate
Step 1 of 2: glutamate--cysteine ligase (EC 6.3.2.2); glutathione synthase (EC 6.3.2.3). Genes: gshAB (X808_18210, W0QCT7)
  L-cysteine + L-glutamate + ATP = gamma-L-glutamyl-L-cysteine + ADP + phosphate + H(+) [RHEA:13285]
  gamma-L-glutamyl-L-cysteine + glycine + ATP = glutathione + ADP + phosphate + H(+) [RHEA:13557]
